Hexose metabolism in Elachura formosa

Class: Carbohydrate metabolism. Proteins placed by automatic annotation (unreviewed entries).

Member: aldose 1-epimerase (EC 5.1.3.3). Genes: Galm (ELAFOR_R04495, A0A851TYN0)
  alpha-D-glucose = beta-D-glucose [RHEA:10264]
  alpha-D-galactose = beta-D-galactose [RHEA:28675]
Member: hexokinase (EC 2.7.1.1); glucokinase (EC 2.7.1.2). Genes: Gck (ELAFOR_R14600, A0A851UWP2)
  D-glucose + ATP = D-glucose 6-phosphate + ADP + H(+) [RHEA:17825]
  a D-hexose + ATP = a D-hexose 6-phosphate + ADP + H(+) [RHEA:22740]
Member: hexokinase (EC 2.7.1.1); glucokinase (EC 2.7.1.2). Genes: Hk1 (ELAFOR_R01633, A0A851U6Y8), Hk2_0 (ELAFOR_R09719, A0A851UL76), Hk2_1 (ELAFOR_R02560, A0A851UXC2)
  D-glucose + ATP = D-glucose 6-phosphate + ADP + H(+) [RHEA:17825]
  a D-hexose + ATP = a D-hexose 6-phosphate + ADP + H(+) [RHEA:22740]
  D-fructose + ATP = D-fructose 6-phosphate + ADP + H(+) [RHEA:16125]
